Organism: Panicum virgatum
Source: PlantRegMap (part 2 of 6)

Genes with the motif in their promoter, continued:
Pavir.1NG104300, Pavir.7NG124600, Pavir.3KG080900, Pavir.1NG247500, Pavir.3NG050600, Pavir.J139200, Pavir.9KG439800, Pavir.5KG463600, Pavir.9KG564600, Pavir.J266800, Pavir.2KG108100, Pavir.5KG224300, Pavir.J408100, Pavir.5KG176600, Pavir.3NG097800, Pavir.3KG391300, Pavir.3KG424200, Pavir.J188500, Pavir.5KG156000, Pavir.5KG224800, Pavir.1KG123400, Pavir.7NG108600, Pavir.9NG390400, Pavir.3NG067500, Pavir.5KG346400,
Pavir.3NG310900, Pavir.2NG094800, Pavir.8NG021600, Pavir.2NG460100, Pavir.2KG542700, Pavir.9KG614800, Pavir.3KG374800, Pavir.9NG698500, Pavir.9KG139900, Pavir.5KG284000, Pavir.2NG593200, Pavir.9NG611000, Pavir.8NG139500, Pavir.1NG247700, Pavir.4NG251000, Pavir.9NG384900, Pavir.J446700, Pavir.7NG408700, Pavir.1NG453100, Pavir.6KG056100, Pavir.1NG355600, Pavir.2NG119000, Pavir.9NG814000, Pavir.2NG173000, Pavir.6NG142300,
Pavir.9KG164100, Pavir.1KG354300, Pavir.2NG109000, Pavir.8KG234600, Pavir.2NG269300, Pavir.3NG085600, Pavir.2NG105200, Pavir.1KG101200, Pavir.1NG219800, Pavir.6NG328900, Pavir.9NG645500, Pavir.9NG303500, Pavir.5NG163400, Pavir.9NG128200, Pavir.2KG255700, Pavir.5KG256500, Pavir.J651000, Pavir.2NG357800, Pavir.7KG146700, Pavir.3KG530600, Pavir.J663400, Pavir.J637600, Pavir.8NG169600, Pavir.4NG225400, Pavir.9NG555500,
Pavir.5KG671800, Pavir.8NG306700, Pavir.2KG259700, Pavir.9NG780100, Pavir.1NG235200, Pavir.8NG249600, Pavir.8KG025400, Pavir.J639100, Pavir.7NG394900, Pavir.2NG606800, Pavir.9KG066300, Pavir.4NG222000, Pavir.4KG306000, Pavir.7NG233000, Pavir.4KG392300, Pavir.1KG209100, Pavir.4KG025700, Pavir.9KG389800, Pavir.2NG499500, Pavir.6KG337100, Pavir.9NG229400, Pavir.9KG067300, Pavir.7KG093200, Pavir.5KG226500, Pavir.J150900,
Pavir.9NG351900, Pavir.9KG368000, Pavir.9NG411000, Pavir.8NG206700, Pavir.4KG074300, Pavir.5NG028200, Pavir.1NG526200, Pavir.1NG457400, Pavir.8KG134300, Pavir.1KG537700, Pavir.3KG144000, Pavir.9NG150200, Pavir.7NG193200, Pavir.2KG471700, Pavir.2KG407400, Pavir.8NG011600, Pavir.8NG142800, Pavir.3KG543700, Pavir.5KG353300, Pavir.5KG487000, Pavir.2NG028500, Pavir.9NG130700, Pavir.9KG229600, Pavir.9KG391600, Pavir.3KG152100,
Pavir.1KG324500, Pavir.7NG389200, Pavir.7KG181800, Pavir.5NG604900, Pavir.4KG143400, Pavir.6NG050400, Pavir.5KG641100, Pavir.1KG130600, Pavir.9NG678500, Pavir.9NG348800, Pavir.5KG121700, Pavir.J628900, Pavir.1KG194200, Pavir.9KG237300, Pavir.J115300, Pavir.3KG214200, Pavir.1KG352700, Pavir.6KG009400, Pavir.5KG648700, Pavir.8NG019300, Pavir.9KG201800, Pavir.7KG080700, Pavir.2KG044300, Pavir.1KG179300, Pavir.9NG452700,
Pavir.6KG409000, Pavir.1NG509800, Pavir.2NG309100, Pavir.6KG004500, Pavir.2NG053800, Pavir.1KG533700, Pavir.3NG224200, Pavir.3KG081000, Pavir.8KG122800, Pavir.3KG083700, Pavir.5NG418800, Pavir.1NG022500, Pavir.1NG125600, Pavir.2NG071800, Pavir.3NG239300, Pavir.9KG111700, Pavir.9KG419200, Pavir.6KG021200, Pavir.5NG115800, Pavir.5NG047400, Pavir.8KG159100, Pavir.5NG322900, Pavir.8NG080800, Pavir.9NG432600, Pavir.1KG480700,
Pavir.5KG094700, Pavir.2NG393900, Pavir.8NG216200, Pavir.1KG024100, Pavir.8KG158500, Pavir.5KG595000, Pavir.5KG317300, Pavir.6KG212000, Pavir.9NG787000, Pavir.7NG192200, Pavir.8NG245300, Pavir.2NG581400, Pavir.5NG224800, Pavir.9NG218300, Pavir.J098100, Pavir.3NG187800, Pavir.8KG281700, Pavir.5NG163500, Pavir.5KG452700, Pavir.3NG243900, Pavir.1KG425600, Pavir.2KG593300, Pavir.2KG293100, Pavir.6NG249700, Pavir.7KG095200,
Pavir.3KG341800, Pavir.1KG485700, Pavir.6NG254000, Pavir.5KG048200, Pavir.3KG327900, Pavir.6KG135800, Pavir.8NG143200, Pavir.2NG384200, Pavir.3KG000500, Pavir.5NG469500, Pavir.8KG132000, Pavir.J020900, Pavir.1KG227900, Pavir.9NG298700, Pavir.2KG473600, Pavir.7KG059800, Pavir.2NG346700, Pavir.1KG175100, Pavir.4KG259500, Pavir.2NG000200, Pavir.7NG183300, Pavir.3KG268500, Pavir.4KG102400, Pavir.9KG248000, Pavir.1NG130900,
Pavir.5NG459600, Pavir.2NG546500, Pavir.J276200, Pavir.9NG299300, Pavir.9NG108800, Pavir.3KG452300, Pavir.5NG322000, Pavir.2NG136400, Pavir.4KG101100, Pavir.9KG505800, Pavir.9NG350000, Pavir.4NG128000, Pavir.7NG353900, Pavir.7NG390800, Pavir.5KG293000, Pavir.8NG228600, Pavir.5NG578000, Pavir.5KG542200, Pavir.4NG261700, Pavir.4KG205900, Pavir.4NG017400, Pavir.7NG419100, Pavir.7NG164200, Pavir.3KG332500, Pavir.1KG152000,
Pavir.5NG113300, Pavir.1KG243000, Pavir.2NG078200, Pavir.5KG428900, Pavir.6KG085500, Pavir.3NG207500, Pavir.7KG197000, Pavir.2KG163200, Pavir.3KG355600, Pavir.9KG652400, Pavir.1KG379400, Pavir.1KG313700, Pavir.5NG395000, Pavir.7NG132800, Pavir.4KG033200, Pavir.3KG423400, Pavir.7KG189300, Pavir.4KG221000, Pavir.2NG199100, Pavir.9KG031600, Pavir.4KG032200, Pavir.8NG019200, Pavir.1KG120400, Pavir.6KG058700, Pavir.2NG028000,
Pavir.4KG008600, Pavir.5NG377700, Pavir.2NG557200, Pavir.3KG407900, Pavir.2NG411600, Pavir.5NG496200, Pavir.3KG342100, Pavir.1NG388400, Pavir.6NG334100, Pavir.2KG343600, Pavir.8KG183000, Pavir.6NG088500, Pavir.7NG043000, Pavir.6KG289700, Pavir.J060600, Pavir.1NG407100, Pavir.2KG212800, Pavir.9KG265500, Pavir.9KG041300, Pavir.2KG099200, Pavir.9KG165700, Pavir.4NG310900, Pavir.7KG417200, Pavir.2KG279600, Pavir.9NG516700,
Pavir.9NG697800, Pavir.7NG389100, Pavir.5KG151800, Pavir.3KG232700, Pavir.7NG131600, Pavir.3NG223900, Pavir.6NG322800, Pavir.2NG430300, Pavir.J508000, Pavir.1KG265800, Pavir.6KG057900, Pavir.1KG351100, Pavir.4NG263500, Pavir.J309300, Pavir.7KG247100, Pavir.4NG229400, Pavir.3KG355700, Pavir.3KG424600, Pavir.5KG035700, Pavir.2KG387600, Pavir.3KG154000, Pavir.5NG536800, Pavir.9KG615200, Pavir.8KG276500, Pavir.5NG184400,
Pavir.1KG467900, Pavir.3KG148600, Pavir.5NG201900, Pavir.9NG546400, Pavir.3NG225400, Pavir.9KG048700, Pavir.2KG393000, Pavir.2NG413900, Pavir.3KG281300, Pavir.5NG437600, Pavir.J014500, Pavir.6NG155800, Pavir.2KG010000, Pavir.3KG563400, Pavir.2KG171300, Pavir.9KG315300, Pavir.3NG002200, Pavir.4NG089000, Pavir.7KG160700, Pavir.9NG410700, Pavir.2KG503400, Pavir.5NG160400, Pavir.1KG069400, Pavir.5KG078000, Pavir.2NG459200,
Pavir.4NG239100, Pavir.3KG491200, Pavir.J712600, Pavir.9KG532600, Pavir.J453800, Pavir.3KG092500, Pavir.8KG064500, Pavir.2NG362500, Pavir.3KG292500, Pavir.4KG033100, Pavir.6NG141800, Pavir.3NG010000, Pavir.8NG027100, Pavir.1NG268300, Pavir.8KG119700, Pavir.4KG092500, Pavir.1NG306200, Pavir.4NG202700, Pavir.2KG492000, Pavir.1NG017000, Pavir.2KG360300, Pavir.4KG144900, Pavir.3NG138200, Pavir.2KG093800, Pavir.1KG093400,
Pavir.9NG474700, Pavir.J173800, Pavir.9NG685600, Pavir.4NG285100, Pavir.6NG331900, Pavir.9NG292900, Pavir.2KG471200, Pavir.9KG170500, Pavir.J491300, Pavir.5KG592200, Pavir.9NG130200, Pavir.1NG535200, Pavir.2KG197600, Pavir.5KG660000, Pavir.5NG551800, Pavir.9KG562600, Pavir.5NG543000, Pavir.8NG194400, Pavir.J631600, Pavir.2KG550300, Pavir.1KG116200, Pavir.1KG518500, Pavir.5KG112300, Pavir.J055400, Pavir.1KG334500,
Pavir.9NG530600, Pavir.5NG496300, Pavir.3KG071200, Pavir.5NG015100, Pavir.2KG270000, Pavir.1NG210300, Pavir.9NG245700, Pavir.9KG125100, Pavir.5NG129600, Pavir.7KG067700, Pavir.1KG243800, Pavir.J759900, Pavir.7KG087000, Pavir.1NG073100, Pavir.7NG041800, Pavir.5NG560500, Pavir.5NG491600, Pavir.9NG835200, Pavir.1NG500200, Pavir.J608000, Pavir.7KG323800, Pavir.9NG737700, Pavir.5NG197100, Pavir.5KG022800, Pavir.J045900,
Pavir.1KG441700, Pavir.9NG102100, Pavir.3KG372600, Pavir.5KG263100, Pavir.6KG366000, Pavir.9KG061700, Pavir.3KG379900, Pavir.1NG119600, Pavir.2NG513000, Pavir.9KG537000, Pavir.J708600, Pavir.8KG041400, Pavir.5NG581100, Pavir.1KG068100, Pavir.5KG434000, Pavir.5NG485800, Pavir.2KG293500, Pavir.9NG821900, Pavir.9NG290500, Pavir.1NG429700, Pavir.1KG476500, Pavir.J032400, Pavir.9NG214900, Pavir.9NG397100, Pavir.3NG316000,
Pavir.9NG270100, Pavir.8KG258400, Pavir.5KG118500, Pavir.5NG369200, Pavir.7NG050700, Pavir.5KG369000, Pavir.7NG174600, Pavir.9KG404400, Pavir.6NG142900, Pavir.9NG452400, Pavir.2KG148600, Pavir.9KG227400, Pavir.7KG377900, Pavir.6KG415700, Pavir.8NG301100, Pavir.9NG624100, Pavir.2NG395700, Pavir.1KG462700, Pavir.8NG341900, Pavir.9KG244000, Pavir.4NG326300, Pavir.2NG614000, Pavir.4KG212600, Pavir.2NG577100, Pavir.2NG147500,
Pavir.5NG204500, Pavir.2NG264900, Pavir.9KG423700, Pavir.5NG112200, Pavir.5NG394300, Pavir.6NG123400, Pavir.6KG157200, Pavir.7KG032700, Pavir.4NG131800, Pavir.5NG228100, Pavir.9KG603400, Pavir.1KG067900, Pavir.9NG208600, Pavir.7NG119700, Pavir.9KG054700, Pavir.7KG426800, Pavir.7KG031500, Pavir.2NG457700, Pavir.5NG406900, Pavir.8KG080800, Pavir.8NG136500, Pavir.8NG179900, Pavir.2KG006200, Pavir.3NG306900, Pavir.2NG148400,
Pavir.6KG196700, Pavir.4NG188400, Pavir.9NG686800, Pavir.1KG454800, Pavir.4KG210900, Pavir.2NG239000, Pavir.5KG056700, Pavir.1NG084700, Pavir.9NG153100, Pavir.5NG272300, Pavir.7NG304100, Pavir.4KG170200, Pavir.4KG003000, Pavir.8KG327100, Pavir.5KG337000, Pavir.1NG412400, Pavir.9KG204500, Pavir.2NG217900, Pavir.3NG095200, Pavir.9KG237200, Pavir.5KG651300, Pavir.2KG017400, Pavir.2KG094200, Pavir.2KG234900, Pavir.8NG129900,
Pavir.9NG846400, Pavir.7NG021800, Pavir.5KG474500, Pavir.1NG204300, Pavir.7NG355300, Pavir.5KG007600, Pavir.7NG290800, Pavir.5NG155000, Pavir.2NG179800, Pavir.9NG043100, Pavir.J250900, Pavir.4KG019800, Pavir.5KG637800, Pavir.2NG609300, Pavir.3NG165800, Pavir.J456200, Pavir.9KG074300, Pavir.1KG030800, Pavir.5NG282100, Pavir.J018900, Pavir.3KG268400, Pavir.7KG110900, Pavir.2NG327600, Pavir.8KG325300, Pavir.4KG389900,
Pavir.5NG577100, Pavir.2NG347200, Pavir.9KG329800, Pavir.6KG129200, Pavir.2NG141700, Pavir.3NG246100, Pavir.5KG690700, Pavir.1NG040300, Pavir.1KG529500, Pavir.2KG000700, Pavir.5NG489900, Pavir.4NG331200, Pavir.9NG620300, Pavir.9KG278400, Pavir.5KG174500, Pavir.5NG001900, Pavir.1NG206700, Pavir.1KG143500, Pavir.1NG552000, Pavir.1NG304400, Pavir.2KG203100, Pavir.7NG057600, Pavir.9NG809000, Pavir.5NG100400, Pavir.2KG099700,
Pavir.7KG399200, Pavir.2NG042400, Pavir.5KG739500, Pavir.1KG113300, Pavir.8NG178100, Pavir.8KG050400, Pavir.4NG021500, Pavir.4KG203500, Pavir.5KG260300, Pavir.9KG273000, Pavir.5NG442700, Pavir.7NG304500, Pavir.8NG002600, Pavir.1KG006700, Pavir.6NG305800, Pavir.4KG394100, Pavir.4KG283000, Pavir.2KG215700, Pavir.1NG155600, Pavir.2KG128100, Pavir.9KG324500, Pavir.9NG175400, Pavir.1KG419900, Pavir.2NG452000, Pavir.3NG267300,
Pavir.5KG684000, Pavir.5NG368500, Pavir.3KG515500, Pavir.3NG267200, Pavir.J411600, Pavir.4KG361300, Pavir.1NG163400, Pavir.9KG517800, Pavir.2KG436400, Pavir.6NG094800, Pavir.3NG101100, Pavir.2NG007400, Pavir.2NG584200, Pavir.2NG393500, Pavir.9NG761300, Pavir.4KG008300, Pavir.8KG180700, Pavir.2KG010300, Pavir.2NG648100, Pavir.5NG590700, Pavir.6KG245700, Pavir.2KG552500, Pavir.5NG520500, Pavir.8KG307700, Pavir.8KG194100,
Pavir.6KG235500, Pavir.3KG260900, Pavir.2KG512900, Pavir.9NG382100, Pavir.4KG352100, Pavir.2KG052700, Pavir.4NG082000, Pavir.6KG028000, Pavir.2KG214000, Pavir.2NG027500, Pavir.9NG460000, Pavir.1KG440700, Pavir.8KG213300, Pavir.5NG371900, Pavir.2NG593300, Pavir.7NG431000, Pavir.3KG518600, Pavir.9KG219800, Pavir.6KG353400, Pavir.6NG045000, Pavir.J295500, Pavir.2NG207400, Pavir.7KG217100, Pavir.8NG300700, Pavir.5KG347000,
Pavir.5KG404600, Pavir.2NG551400, Pavir.3NG058000, Pavir.1NG462100, Pavir.3KG328400, Pavir.4NG206200, Pavir.1KG201400, Pavir.3NG050500, Pavir.2KG324900, Pavir.1KG510000, Pavir.3KG257800, Pavir.5KG407500, Pavir.9NG019500, Pavir.9KG520800, Pavir.1NG125100, Pavir.7NG426200, Pavir.2NG496900, Pavir.5NG005300, Pavir.1NG281200, Pavir.7NG253700, Pavir.4NG192900, Pavir.4KG046500, Pavir.6KG096500, Pavir.6NG156600, Pavir.9KG047300,
Pavir.6NG002600, Pavir.9NG313700, Pavir.5NG297400, Pavir.4KG164300, Pavir.8KG086300, Pavir.2KG431200, Pavir.5NG403600, Pavir.2NG276200, Pavir.3NG296000, Pavir.5NG641900, Pavir.2NG451800, Pavir.2KG474200, Pavir.9KG413300, Pavir.5KG122300, Pavir.1KG198600, Pavir.5KG311600, Pavir.7KG229900, Pavir.3NG024100, Pavir.5KG469600, Pavir.7NG064800, Pavir.1KG254400, Pavir.7NG204200, Pavir.9KG117500, Pavir.J479200, Pavir.9NG237900,
Pavir.8NG113900, Pavir.2KG592300, Pavir.1NG330400, Pavir.2NG449400, Pavir.2NG037700, Pavir.2NG044300, Pavir.9KG128900, Pavir.9KG580700, Pavir.J322200, Pavir.5KG488400, Pavir.7NG025600, Pavir.1NG030000, Pavir.3KG490900, Pavir.5KG151900, Pavir.3NG189600, Pavir.7NG017500, Pavir.3KG320100, Pavir.8NG093700, Pavir.6NG244700, Pavir.1NG350800, Pavir.2NG147300, Pavir.9KG351400, Pavir.4KG264700, Pavir.6NG067600, Pavir.1KG488100,
Pavir.3KG016300, Pavir.4NG216300, Pavir.J484800, Pavir.9NG217800, Pavir.5NG620200, Pavir.2KG014900, Pavir.9KG084400, Pavir.J541800, Pavir.9KG096400, Pavir.8NG101200, Pavir.8NG014800, Pavir.8NG088500, Pavir.3KG116300, Pavir.4NG111200, Pavir.9KG622200, Pavir.5NG149100, Pavir.5KG427700, Pavir.3NG065100, Pavir.5KG451400, Pavir.3NG143000, Pavir.3KG488400, Pavir.9NG716800, Pavir.8KG149200, Pavir.1NG496500, Pavir.5NG577000,
Pavir.4KG256300, Pavir.9NG707600, Pavir.5KG602200, Pavir.2NG489200, Pavir.9KG128200, Pavir.2KG044200, Pavir.8NG292300, Pavir.6NG306700, Pavir.7NG345900, Pavir.3KG513600, Pavir.9KG218300, Pavir.3KG522900, Pavir.4NG324700, Pavir.4KG293900, Pavir.5KG298000, Pavir.9NG183900, Pavir.5KG380900, Pavir.6KG060400, Pavir.7NG037300, Pavir.6KG242700, Pavir.2NG293100, Pavir.6KG020900, Pavir.5KG651200, Pavir.8NG250900, Pavir.6KG378600,
Pavir.5NG567200, Pavir.8KG365900, Pavir.7NG237500, Pavir.5KG538100, Pavir.9NG572300, Pavir.5NG448700, Pavir.2KG434600, Pavir.9KG225800, Pavir.5NG230000, Pavir.9NG796200, Pavir.2KG236900, Pavir.5KG280000, Pavir.9KG076600, Pavir.9NG180200, Pavir.6NG007800, Pavir.2KG381500, Pavir.5KG675300, Pavir.6NG319700, Pavir.6NG087900, Pavir.1KG295200, Pavir.J585700, Pavir.2KG138500, Pavir.2NG160700, Pavir.9KG412500, Pavir.4NG319900,
Pavir.6KG058900, Pavir.6KG095800, Pavir.9NG370100, Pavir.5KG552600, Pavir.7KG195700, Pavir.7NG336500, Pavir.J226600, Pavir.J664900, Pavir.1KG390100, Pavir.7NG328500, Pavir.1KG134300, Pavir.2NG298400, Pavir.7KG394800, Pavir.J778600, Pavir.8NG304400, Pavir.1KG063100, Pavir.1KG543500, Pavir.9NG135900, Pavir.1KG339600, Pavir.7NG384000, Pavir.3KG281100, Pavir.7NG196700, Pavir.5KG150800, Pavir.7KG321400, Pavir.1NG464600,
Pavir.3KG462000, Pavir.1NG049500, Pavir.1NG516100, Pavir.9KG474700, Pavir.2KG425500, Pavir.9NG242200, Pavir.8NG302200, Pavir.J040400, Pavir.7KG017700, Pavir.2KG052100, Pavir.5KG085600, Pavir.5KG372100, Pavir.3KG287000, Pavir.2NG473000, Pavir.2NG643500, Pavir.8NG283100, Pavir.4NG074700, Pavir.4NG128400, Pavir.3NG209800, Pavir.2NG137200, Pavir.9KG308600, Pavir.9NG079100, Pavir.3KG472500, Pavir.4KG174600, Pavir.2KG051600,
Pavir.3KG569300, Pavir.5NG052400, Pavir.8KG208100, Pavir.5KG578000, Pavir.9NG576300, Pavir.2KG404000, Pavir.3KG147100, Pavir.4NG127800, Pavir.7NG160000, Pavir.5KG519100, Pavir.2NG330500, Pavir.2NG637500, Pavir.5NG211300, Pavir.8KG139600, Pavir.7NG017800, Pavir.3KG028700, Pavir.4KG014700, Pavir.J323400, Pavir.4KG299900, Pavir.J662500, Pavir.7KG404500, Pavir.7KG300200, Pavir.2NG263900, Pavir.4NG097100, Pavir.9NG459400,
Pavir.1KG202900, Pavir.4KG292900, Pavir.3NG315000, Pavir.3KG144500, Pavir.2KG563700, Pavir.9NG227100, Pavir.2NG337000, Pavir.2NG169000, Pavir.J056100, Pavir.7NG288100, Pavir.6KG052600, Pavir.4KG143500, Pavir.6KG382200, Pavir.3KG285100, Pavir.9NG247600, Pavir.3KG365500, Pavir.9NG624400, Pavir.8KG128400, Pavir.2NG417400, Pavir.1KG219200, Pavir.3NG182400, Pavir.5NG241000, Pavir.2NG646200, Pavir.7NG268000, Pavir.4NG190200,
Pavir.J050600, Pavir.1KG528000, Pavir.4KG293100, Pavir.2KG220700, Pavir.1KG093700, Pavir.J680100, Pavir.5NG313300, Pavir.7NG435900, Pavir.9NG339900, Pavir.J281600, Pavir.2NG536900, Pavir.2NG028900, Pavir.2KG069600, Pavir.4KG260000, Pavir.3KG558300, Pavir.2NG272900, Pavir.1NG443000, Pavir.J259200, Pavir.2KG441400, Pavir.8NG095900, Pavir.5KG154200, Pavir.2KG215000, Pavir.9NG388000, Pavir.2NG509300, Pavir.7KG321500,
Pavir.9KG509400, Pavir.9NG046000, Pavir.6KG382700, Pavir.1KG037000, Pavir.2KG594000, Pavir.3KG256300, Pavir.5KG694400, Pavir.8KG356100, Pavir.4KG056400, Pavir.J688200, Pavir.9KG372900, Pavir.1KG524700, Pavir.7KG349700, Pavir.9KG312900, Pavir.2KG337500, Pavir.5KG504500, Pavir.6NG197600, Pavir.7KG178500, Pavir.5NG114500, Pavir.2KG586900, Pavir.6NG267400, Pavir.1NG163600, Pavir.7NG337200, Pavir.1NG178500, Pavir.8NG083300,
Pavir.2KG534900, Pavir.9NG706200, Pavir.4KG072900, Pavir.4NG281200, Pavir.2NG645700, Pavir.2NG369400, Pavir.7NG140400, Pavir.9NG273800, Pavir.9NG743800, Pavir.6KG377300, Pavir.8NG076800, Pavir.J536000, Pavir.2NG549500, Pavir.6KG194500, Pavir.9KG448800, Pavir.9NG286500, Pavir.9NG474400, Pavir.1NG503600, Pavir.6NG203300, Pavir.8KG036100, Pavir.7NG274900, Pavir.9NG374800, Pavir.9KG310300, Pavir.9NG376600, Pavir.6KG105400,
Pavir.1KG170900, Pavir.2NG238700, Pavir.9NG080200, Pavir.5NG485400, Pavir.7NG158800, Pavir.8KG160400, Pavir.7KG178700, Pavir.4NG003000, Pavir.J780700, Pavir.1NG151900, Pavir.J695600, Pavir.8NG281800, Pavir.J110700, Pavir.5KG250200, Pavir.9NG582300, Pavir.9KG633000, Pavir.9NG536700, Pavir.4NG030000, Pavir.1NG152900, Pavir.4KG025600, Pavir.9KG217400, Pavir.9NG102600, Pavir.6NG268200, Pavir.2NG472300, Pavir.5KG445500,
Pavir.5KG159200, Pavir.2NG544100, Pavir.7NG336000, Pavir.5KG364800, Pavir.7KG284900, Pavir.1NG071000, Pavir.7NG081300, Pavir.1NG279300, Pavir.5KG385700, Pavir.9NG787100, Pavir.1KG466600, Pavir.9NG552200, Pavir.5KG599100, Pavir.3KG197100, Pavir.9KG264800, Pavir.3KG354100, Pavir.8KG318400, Pavir.9NG268500, Pavir.2NG264500, Pavir.2NG120800, Pavir.4KG213400, Pavir.5NG165300, Pavir.9KG101400, Pavir.1NG550700, Pavir.3KG062300,
Pavir.7NG253500, Pavir.8KG286800, Pavir.9KG068900, Pavir.9KG167100, Pavir.9KG296300, Pavir.7KG302200, Pavir.5KG253800, Pavir.5KG121500, Pavir.6KG341900, Pavir.3NG324500, Pavir.2NG034900, Pavir.1NG401800, Pavir.J703400, Pavir.5KG359000, Pavir.J094300, Pavir.7KG127900, Pavir.J533800, Pavir.2NG197400, Pavir.6NG222700, Pavir.1NG028400, Pavir.9KG581800, Pavir.9KG516400, Pavir.9KG021200, Pavir.3KG385500, Pavir.9KG327200,
Pavir.7KG184900, Pavir.2NG094300, Pavir.3KG074100, Pavir.2NG228900, Pavir.1NG543600, Pavir.3KG182500, Pavir.9NG712300, Pavir.6NG001800, Pavir.5NG342400, Pavir.9NG371400, Pavir.9NG594900, Pavir.2KG263800, Pavir.6NG142400, Pavir.9NG110200, Pavir.5NG199100, Pavir.1KG010500, Pavir.5NG081000, Pavir.3KG103300, Pavir.1NG131700, Pavir.7NG258500, Pavir.7NG104700, Pavir.9NG533400, Pavir.7NG324100, Pavir.1KG291500, Pavir.3KG204300,
Pavir.1NG495900, Pavir.7NG248200, Pavir.9KG405500, Pavir.9NG565900, Pavir.8NG002500, Pavir.7KG006300, Pavir.6KG353700, Pavir.5KG319600, Pavir.4KG117300, Pavir.7KG145700, Pavir.8NG220600, Pavir.5KG692500, Pavir.7KG010300, Pavir.2KG341800, Pavir.J065700, Pavir.2NG318100, Pavir.6KG352900, Pavir.9KG122000, Pavir.6NG139800, Pavir.2KG052800, Pavir.7NG167600, Pavir.1NG166700, Pavir.8KG215300, Pavir.J711600, Pavir.5KG754900,
Pavir.7KG172500, Pavir.7KG417000, Pavir.3KG076000, Pavir.3NG068300, Pavir.5NG074400, Pavir.9KG545200, Pavir.5KG217500, Pavir.3KG534900, Pavir.8NG051800, Pavir.4KG198100, Pavir.6KG261800, Pavir.9NG256700, Pavir.5KG157500, Pavir.8KG033000, Pavir.9KG050400, Pavir.6NG200500, Pavir.9KG137600, Pavir.4KG102600, Pavir.1NG451000, Pavir.7NG277000, Pavir.9KG384900, Pavir.6NG092500, Pavir.7NG332800, Pavir.5KG542300, Pavir.6KG207800,
Pavir.7NG157300, Pavir.9KG257500, Pavir.5NG480600, Pavir.2KG161400, Pavir.3KG419400, Pavir.5KG613700, Pavir.2KG130200, Pavir.9KG609200, Pavir.1KG399200, Pavir.3NG013400, Pavir.5NG335200, Pavir.6KG385100, Pavir.3KG542600, Pavir.2KG246600, Pavir.5KG729300, Pavir.J221600, Pavir.J642200, Pavir.7NG226600, Pavir.5KG347400, Pavir.3KG081300, Pavir.8NG228100, Pavir.1NG068000, Pavir.9KG364400, Pavir.9KG135800, Pavir.7NG391100,
Pavir.9KG290400, Pavir.1KG315300, Pavir.9KG271500, Pavir.4KG290500, Pavir.4NG280800, Pavir.7KG068400, Pavir.6NG235300, Pavir.2NG603000, Pavir.9KG309600, Pavir.7KG387900, Pavir.5KG014800, Pavir.5NG280700, Pavir.9KG373800, Pavir.5NG448900, Pavir.9NG320300, Pavir.J662900, Pavir.3NG146500, Pavir.5NG262300, Pavir.5KG203500, Pavir.9NG367300, Pavir.8KG151900, Pavir.7NG408200, Pavir.7NG273000, Pavir.6KG338200, Pavir.4KG193000,
Pavir.3KG404300, Pavir.4KG040400, Pavir.1NG078700, Pavir.9NG778700, Pavir.2NG262200, Pavir.5NG054400, Pavir.3KG406500, Pavir.6NG146300, Pavir.1KG371500, Pavir.2NG185300, Pavir.6KG258600, Pavir.1KG339400, Pavir.4KG308400, Pavir.4NG225300, Pavir.4NG272300, Pavir.7NG416300, Pavir.1KG556300, Pavir.7KG195400, Pavir.1KG118200, Pavir.9NG257700, Pavir.9NG308100, Pavir.8NG205600, Pavir.5KG449500, Pavir.6NG061000, Pavir.9NG080300,
Pavir.1NG546900, Pavir.J418100, Pavir.8NG312200, Pavir.5KG049000, Pavir.7NG415300, Pavir.8KG266100, Pavir.5KG626300, Pavir.5NG219400, Pavir.9NG741200, Pavir.7NG077400, Pavir.4KG384200, Pavir.2NG257000, Pavir.7NG289000, Pavir.9KG231600, Pavir.3KG499900, Pavir.1KG022900, Pavir.8NG155500, Pavir.9NG447800, Pavir.1KG323300, Pavir.6KG034600, Pavir.5NG114800, Pavir.8NG328000, Pavir.8NG168400, Pavir.6KG255700, Pavir.7NG005400,
Pavir.5KG489300, Pavir.9KG047000, Pavir.5KG230800, Pavir.3NG134200, Pavir.7KG119600, Pavir.9NG748000, Pavir.9NG420100, Pavir.3KG059700, Pavir.3NG310100, Pavir.5KG078300, Pavir.3KG156300, Pavir.J444000, Pavir.J206100, Pavir.6KG160700, Pavir.5KG116800, Pavir.J576400, Pavir.1KG229300, Pavir.2NG106000, Pavir.3NG248800, Pavir.4KG078800, Pavir.J283900, Pavir.7KG260500, Pavir.6NG319200, Pavir.6KG344200, Pavir.5NG073300,
Pavir.4NG250400, Pavir.5KG310300, Pavir.1NG434600, Pavir.2KG462800, Pavir.1NG550200, Pavir.9NG660900, Pavir.2KG494500, Pavir.5NG311600, Pavir.4NG303500, Pavir.2KG362000, Pavir.9NG403300, Pavir.7KG239300, Pavir.6KG269600, Pavir.8KG034600, Pavir.J047300, Pavir.9NG050000, Pavir.5KG162200, Pavir.9KG584900, Pavir.9NG581600, Pavir.2KG551800, Pavir.6KG325900, Pavir.5NG608900, Pavir.J406400, Pavir.J321600, Pavir.9KG654100,
Pavir.1KG504900, Pavir.3NG226300, Pavir.8NG215900, Pavir.8NG340600, Pavir.6KG336200, Pavir.4KG316500, Pavir.6NG020200, Pavir.3NG172900, Pavir.J075300, Pavir.2NG641800, Pavir.1NG360200, Pavir.8NG191900, Pavir.9NG074000, Pavir.5KG153400, Pavir.2KG124100, Pavir.2NG335300, Pavir.2KG554300, Pavir.1KG105900, Pavir.8KG084900, Pavir.1NG264700, Pavir.1NG226400, Pavir.5NG253800, Pavir.4KG146500, Pavir.7NG303100, Pavir.7KG315100,
Pavir.5NG624700, Pavir.3KG351000, Pavir.2NG593100, Pavir.4NG239600, Pavir.9NG011800, Pavir.3KG080200, Pavir.J531200, Pavir.9NG579100, Pavir.5KG317700, Pavir.6KG408200, Pavir.3KG081900, Pavir.3KG456600, Pavir.1KG476900, Pavir.3KG219600, Pavir.J387800, Pavir.J227800, Pavir.9KG433300, Pavir.3NG152900, Pavir.9NG284500, Pavir.7KG220300, Pavir.7KG294900, Pavir.8KG187100, Pavir.1NG201500, Pavir.9KG255500, Pavir.5NG426700,
Pavir.6KG414000, Pavir.2NG371600, Pavir.1NG324100, Pavir.8NG323400, Pavir.J780400, Pavir.1NG353700, Pavir.5NG559700, Pavir.4NG174400, Pavir.3KG416500, Pavir.5KG040800, Pavir.1KG364200, Pavir.3KG465700, Pavir.5KG378000, Pavir.8NG147700, Pavir.2NG567500, Pavir.2KG382100, Pavir.J057500, Pavir.9KG607500, Pavir.5NG152800, Pavir.5NG086600, Pavir.1KG129400, Pavir.2KG353700, Pavir.6KG038100, Pavir.1KG148600, Pavir.1NG216400,
Pavir.6NG023400, Pavir.7KG144300, Pavir.5KG422200, Pavir.5KG688000, Pavir.2KG469900, Pavir.5KG577600, Pavir.5KG588500, Pavir.2NG278900, Pavir.2KG188400, Pavir.4KG320700, Pavir.7KG400400, Pavir.1KG475900, Pavir.9KG148100, Pavir.6NG311800, Pavir.1KG201000, Pavir.2NG595700, Pavir.7KG057600, Pavir.5NG359700, Pavir.5NG088800, Pavir.7KG089600, Pavir.4NG168800, Pavir.7NG122900, Pavir.8NG355100, Pavir.1KG208800, Pavir.9KG112000,
Pavir.7KG009400, Pavir.8NG226800, Pavir.2NG584300, Pavir.2KG052200, Pavir.8KG333200, Pavir.5NG583100, Pavir.1KG118800, Pavir.9KG602600, Pavir.8NG033300, Pavir.5KG102800, Pavir.6KG014500, Pavir.8KG384800, Pavir.3KG132500, Pavir.1NG066800, Pavir.6KG261000, Pavir.6KG155500, Pavir.J492300, Pavir.8KG221400, Pavir.2NG517700, Pavir.9NG839900, Pavir.6NG113900, Pavir.9NG011900, Pavir.9KG034600, Pavir.7KG082700, Pavir.4KG175900,
Pavir.5KG451600, Pavir.4NG177700, Pavir.1KG171600, Pavir.5KG055000, Pavir.3NG137300, Pavir.1NG495800, Pavir.6KG226000, Pavir.5NG376200, Pavir.1NG385700, Pavir.5KG619700, Pavir.3KG342000, Pavir.5NG293500, Pavir.8KG272400, Pavir.7NG410800, Pavir.9NG573500, Pavir.2NG553600, Pavir.J547300, Pavir.3KG386400, Pavir.8NG028100, Pavir.9NG368000, Pavir.1KG014900, Pavir.3KG370700, Pavir.3KG489600, Pavir.9NG435300, Pavir.7KG025200,
Pavir.9KG429000, Pavir.7KG109200, Pavir.3NG197300, Pavir.6NG142100, Pavir.9KG628000, Pavir.5KG133300, Pavir.4NG233400, Pavir.3KG200400, Pavir.3KG519500, Pavir.9NG520900, Pavir.9KG072100, Pavir.8KG341700, Pavir.9NG575100, Pavir.2KG312300, Pavir.2NG328600, Pavir.J260500, Pavir.2KG455600, Pavir.1NG407900, Pavir.9KG550500, Pavir.9NG040100, Pavir.J020200, Pavir.5NG511500, Pavir.1NG160000, Pavir.7KG424100, Pavir.5KG339700,
Pavir.2KG208000, Pavir.J008400, Pavir.8KG121500, Pavir.4NG060000, Pavir.4KG141900, Pavir.2NG482200, Pavir.3KG405400, Pavir.J622100, Pavir.7KG193100, Pavir.8NG292600, Pavir.4NG115200, Pavir.J546900, Pavir.4NG075600, Pavir.5NG114300, Pavir.7NG081900, Pavir.7NG006300, Pavir.1NG519500, Pavir.2KG204100, Pavir.6NG216800, Pavir.5NG406700, Pavir.5KG307800, Pavir.5NG547000, Pavir.4NG060400, Pavir.1KG327100, Pavir.2NG329100,
Pavir.3KG077200, Pavir.2NG614400, Pavir.9KG101600, Pavir.9NG299400, Pavir.5NG166700, Pavir.1NG372500, Pavir.7KG333500, Pavir.2NG110000, Pavir.2NG120400, Pavir.J649900, Pavir.9KG615900, Pavir.6KG107800, Pavir.5NG598700, Pavir.3KG357800, Pavir.1KG129200, Pavir.5KG555300, Pavir.5NG002900, Pavir.1NG226200, Pavir.7KG086700, Pavir.1KG181600, Pavir.8KG119300, Pavir.1KG467700, Pavir.3KG566400, Pavir.2KG507600, Pavir.5KG669000

Regulon: Pavir.2NG054200 targets
